A KEGG organism pathway
Organism: Deinococcus actinosclerus (Prokaryotes > Bacteria > Deinococcota > Deinococcus)
The steps and any description are KEGG's general ones. This genome's genes are matched to them by orthology.

[Reactions]
* 5-Oxoproline => L-Glutamate. ATP + 5-Oxoproline + 2 H2O <=> ADP + Orthophosphate + L-Glutamate (R00251, EC 3.5.2.9). Catalysed by 5-oxoprolinase (ATP-hydrolysing) subunit A: AUC44_13510; 5-oxoprolinase (ATP-hydrolysing) subunit B: AUC44_13495; 5-oxoprolinase (ATP-hydrolysing) subunit C: AUC44_13500.
* Glutathione => Cys-Gly + L-Glutamate. Glutathione + H2O <=> Cys-Gly + L-Glutamate (R00494, EC 3.4.19.13). Catalysed by gamma-glutamyltranspeptidase / glutathione hydrolase: AUC44_08490.
* Glutathione + L-Amino acid => (5-L-Glutamyl)-L-amino acid + Cys-Gly. Glutathione + L-Amino acid <=> Cys-Gly + (5-L-Glutamyl)-L-amino acid (R01262, EC 2.3.2.2). Catalysed by gamma-glutamyltranspeptidase / glutathione hydrolase: AUC44_08490.
* R-S-Glutathione => R-S-Cysteinylglycine + L-Glutamate. R-S-Glutathione + H2O <=> R-S-Cysteinylglycine + L-Glutamate (R03916, EC 2.3.2.2). Catalysed by gamma-glutamyltranspeptidase / glutathione hydrolase: AUC44_08490.

The pathway described above: Glutathione metabolism - Deinococcus actinosclerus
KEGG pathway dab00480
Class: Metabolism > Metabolism of other amino acids
